Fatty acid reduction for biolumincescence in Pseudomonas thivervalensis

Class: Lipid metabolism. Proteins placed by automatic annotation (unreviewed entries).

Member: long-chain-fatty-acyl-CoA reductase (EC 1.2.1.50). Genes: CEQ51_04875 (A0A2Z4Z7P8)
  a long-chain fatty aldehyde + NADP(+) + CoA = a long-chain fatty acyl-CoA + NADPH + H(+) [RHEA:15437]
